Aminobenzoate degradation - Mycetocola zhujimingii
KEGG pathway myl00627
Organism: Mycetocola zhujimingii (Prokaryotes > Bacteria > Actinomycetota > Mycetocola)
Derived from the reference map by orthology, which does not show that the pathway is active here.
Class: Metabolism > Xenobiotics biodegradation and metabolism

[Reactions]
- Benzoyl phosphate => Benzoate. Benzoyl phosphate + H2O <=> Benzoate + Orthophosphate (R01421, EC 3.6.1.7). Catalysed by acylphosphatase: C3E77_13745.
- Benzamide => Benzoate. Benzamide + H2O <=> Benzoate + Ammonia (R05590, EC 3.5.1.4). Catalysed by amidase: C3E77_02825, C3E77_04035, C3E77_04170.
